Heme O biosynthesis in Herbidospora solisilvae

Class: Porphyrin-containing compound metabolism. Proteins placed by automatic annotation (unreviewed entries).

Sub-pathway: heme O from protoheme
Step 1 of 1: heme o synthase (EC 2.5.1.141). Genes: ctaB (GT755_30910, A0A7C9N4Y5)
  heme b + (2E,6E)-farnesyl diphosphate + H2O = Fe(II)-heme o + diphosphate [RHEA:28070]
